# Quorum sensing - Kocuria palustris
KEGG pathway kpl02024
Organism: Kocuria palustris (Prokaryotes > Bacteria > Actinomycetota > Kocuria)
Genes are placed on KEGG's reference pathway by orthology. The organism may not use every step.
Class: Cellular Processes > Cellular community - prokaryotes

[Genes]
  KPaMU14_05970: anthranilate synthase [K01657; EC 4.1.3.27]
  KPaMU14_07315: phospho-2-dehydro-3-deoxyheptonate aldolase [K01626; EC 2.5.1.54]
  KPaMU14_07330: long-chain fatty acid--CoA ligase [K01897; EC 6.2.1.3]
  KPaMU14_07840: AMP-dependent synthetase [K01897; EC 6.2.1.3]
  KPaMU14_10955: long-chain fatty acid--CoA ligase [K01897; EC 6.2.1.3]
  KPaMU14_10520: Crp/Fnr family transcriptional regulator [K10914]
  KPaMU14_06825: GTP cyclohydrolase [K01497; EC 3.5.4.25]
  KPaMU14_06835: riboflavin biosynthesis protein RibD [K11752; EC 3.5.4.26, 1.1.1.193]
  KPaMU14_08805: hypothetical protein [K09936]
  KPaMU14_03335: ABC transporter substrate-binding protein [K15580]
  KPaMU14_03340: ABC transporter permease [K15581]
  KPaMU14_03345: peptide ABC transporter permease [K15582]
  KPaMU14_03350: ABC transporter ATP-binding protein [K10823, K15583]
  KPaMU14_01325: peptide ABC transporter substrate-binding protein [K02035]
  KPaMU14_04350: hypothetical protein [K02035]
  KPaMU14_01330: peptide ABC transporter permease [K02033]
  KPaMU14_01335: peptide ABC transporter permease [K02034]
  KPaMU14_01340: peptide ABC transporter ATP-binding protein [K02031]
  KPaMU14_12585: preprotein translocase YidC [K03217]
  KPaMU14_10040: preprotein translocase subunit SecE [K03073]
  KPaMU14_06140: preprotein translocase subunit SecG [K03075]
  KPaMU14_09820: preprotein translocase subunit SecY [K03076]
  KPaMU14_05545: hypothetical protein [K03210]
  KPaMU14_03720: preprotein translocase subunit SecA [K03070; EC 7.4.2.8]
  KPaMU14_04575: cell division protein FtsY [K03110]
  KPaMU14_04590: signal recognition particle [K03106; EC 3.6.5.4]
